Organism: beta proteobacterium KB13. Proteins placed by automatic annotation (unreviewed entries).

Sub-pathway: pyridoxine 5'-phosphate from D-erythrose 4-phosphate
Step 3 of 5: phosphoserine transaminase (EC 2.6.1.52). Genes: serC (KB13_1133, B6BU88)
  O-phospho-L-serine + 2-oxoglutarate = 3-phosphooxypyruvate + L-glutamate [RHEA:14329]
  4-(phosphooxy)-L-threonine + 2-oxoglutarate = (R)-3-hydroxy-2-oxo-4-phosphooxybutanoate + L-glutamate [RHEA:16573]
Step 5 of 5: pyridoxine 5'-phosphate synthase (EC 2.6.99.2). Genes: pdxJ (KB13_1188, B6BUJ2)
  3-amino-2-oxopropyl phosphate + 1-deoxy-D-xylulose 5-phosphate = pyridoxine 5'-phosphate + phosphate + 2 H2O + H(+) [RHEA:15265]

Pathway: pyridoxine 5'-phosphate biosynthesis (cofactor biosynthesis) in beta proteobacterium KB13.
